# Non-homologous end-joining - Micromonospora chalcea
KEGG pathway mchl03450
Organism: Micromonospora chalcea (Prokaryotes > Bacteria > Actinomycetota > Micromonospora)
Genes are placed on KEGG's reference pathway by orthology. The organism may not use every step.
Class: Genetic Information Processing > Replication and repair

Genes
  PVK74_23520: Ku protein [K10979]
  ligD (PVK74_16100): non-homologous end-joining DNA ligase [K01971; EC 6.5.1.1]
  ligD (PVK74_23525): non-homologous end-joining DNA ligase [K01971; EC 6.5.1.1]
  ligD (PVK74_23530): non-homologous end-joining DNA ligase [K01971; EC 6.5.1.1]
  PVK74_26975: DNA polymerase ligase N-terminal domain-containing protein [K01971; EC 6.5.1.1]
